One carbon pool by folate in Pseudogracilibacillus sp.
Subsystem of Pseudogracilibacillus_sp__MAG_01__testmultiplegenomes_RAST_fbamodel_SEED_model (TheMEMOLab/SalmonMicrobialGenomeAtlas_SMGA), a genome-scale metabolic model of Pseudogracilibacillus sp.. It holds 6 reactions and 4 genes.
The model file names no subsystems; reactions are grouped by the subsystem or pathway that their identifiers have in BiGG, VMH, KEGG or MetaCyc, so a group may be only a fragment of its pathway.

- NADP + 5-Methyltetrahydrofolate <-> NADPH + H+ + 5-10-Methylenetetrahydrofolate in the cytosol_0. 5-methyltetrahydrofolate:NADP+ oxidoreductase (EC 1.5.1.20), encoded by Pseudogracilibacillus_sp._MAG_01__testmultiplegenomes.RAST.CDS.1506.
- NADP + 5-10-Methylenetetrahydrofolate <-> NADPH + 5-10-Methenyltetrahydrofolate in the cytosol_0. 5,10-methylenetetrahydrofolate:NADP+ oxidoreductase (EC 1.5.1.5), encoded by Pseudogracilibacillus_sp._MAG_01__testmultiplegenomes.RAST.CDS.784.
- H2O + 5-10-Methenyltetrahydrofolate <-> H+ + 10-Formyltetrahydrofolate in the cytosol_0. 5,10-Methenyltetrahydrofolate 5-hydrolase(decyclizing) (EC 3.5.4.9), encoded by Pseudogracilibacillus_sp._MAG_01__testmultiplegenomes.RAST.CDS.784.
- H2O + 5-10-Methenyltetrahydrofolate <-> H+ + 5-Formyltetrahydrofolate in the cytosol_0. S Aminomethyldihydrolipoylprotein 6S tetrahydrofolate aminomethyltransferase ammonia forming (EC 2.1.2.10), encoded by Pseudogracilibacillus_sp._MAG_01__testmultiplegenomes.RAST.CDS.1300.
- NADP + Tetrahydrofolate <-> NADPH + H+ + Dihydrofolate in the cytosol_0. 5,6,7,8-Tetrahydrofolate:NADP+ oxidoreductase (EC 1.5.1.3), encoded by Pseudogracilibacillus_sp._MAG_01__testmultiplegenomes.RAST.CDS.939.
- NADP + Dihydrofolate <-> NADPH + H+ + Folate in the cytosol_0. Dihydrofolate:NADP+ oxidoreductase (EC 1.5.1.3), encoded by Pseudogracilibacillus_sp._MAG_01__testmultiplegenomes.RAST.CDS.939.

Genes: Pseudogracilibacillus_sp._MAG_01__testmultiplegenomes.RAST.CDS.1506, Pseudogracilibacillus_sp._MAG_01__testmultiplegenomes.RAST.CDS.784, Pseudogracilibacillus_sp._MAG_01__testmultiplegenomes.RAST.CDS.1300, Pseudogracilibacillus_sp._MAG_01__testmultiplegenomes.RAST.CDS.939